Organism: Cardamine hirsuta
Source: MapMan bin assignment (PLAZA 5.0)

Genes assigned to this bin (4):
CARHR021820, CARHR082890, CARHR009750, CARHR138240

MapMan bin: Enzyme classification > EC_5 isomerases > EC_5.4 intramolecular transferase
Identifier: 50.5.4
Parent bin: Enzyme classification > EC_5 isomerases
